Cysteine Metabolism in Arsenicicoccus bolidensis DSM 15745
Subsystem of EMBL GEMs Arsenicicoccus bolidensis DSM 15745, a genome-scale metabolic model of Arsenicicoccus bolidensis DSM 15745. It holds 10 reactions and 18 genes.
The model file names no subsystems; reactions are grouped by the subsystem or pathway that their identifiers have in BiGG, VMH, KEGG or MetaCyc, so a group may be only a fragment of its pathway.

reaction | equation | compartment | EC | gene rule | PMID
Alanyl aminopeptidase (cys-gly) | Cys-Gly + H2O => L-Cysteine + Glycine | cytosol | 3.4.13.18 | WP_029209933.1 or WP_029211656.1 | -
Cysteine Desulfhydrase | L-Cysteine + H2O => Hydrogen sulfide + Ammonium + Pyruvate | cytosol | 4.4.1.8 | WP_029211526.1 or WP_029212699.1 or WP_084412637.1 | -
Cysteine synthase | O-Acetyl-L-serine + Hydrogen sulfide => Acetate + L-Cysteine + H+ | cytosol | 2.5.1.65 | WP_029210984.1 or WP_029212819.1 | -
Sulfate adenyltransferase | ATP + GTP + H2O + Sulfate => Adenosine 5'-phosphosulfate + GDP + Phosphate + Diphosphate | cytosol | 2.7.7.4 | WP_029211823.1 or (WP_029210106.1 and WP_034251120.1) | -
Adenylyl-sulfate kinase | Adenosine 5'-phosphosulfate + ATP => ADP + H+ + 3'-Phosphoadenylyl sulfate | cytosol | 2.7.1.25 | WP_029210107.1 or WP_029210284.1 or (WP_029210106.1 and WP_034251120.1) | -
Phosphoadenylyl-sulfate reductase (thioredoxin) | 3'-Phosphoadenylyl sulfate + Reduced thioredoxin => 2 H+ + Adenosine 3',5'-bisphosphate + Sulfite + Oxidized thioredoxin | cytosol | 1.8.4.8 | WP_029210108.1 or WP_029212917.1 | -
3',5'-bisphosphate nucleotidase | H2O + Adenosine 3',5'-bisphosphate => AMP + Phosphate | cytosol | 3.1.3.7 | - | -
Sulfite reductase  NADPH2 | 5 H+ + 3 NADPH + Sulfite => 3 H2O + Hydrogen sulfide + 3 NADP+ | cytosol | 1.8.1.2 | - | -
Serine O-acetyltransferase | Acetyl-CoA + L-Serine <=> O-Acetyl-L-serine + CoA | cytosol | 2.3.1.30 | WP_019285657.1 or WP_029211417.1 or WP_029212818.1 | -
O-acetyl-L-serine sulfhydrylase | O-Acetyl-L-serine + Thiosulfate => Acetate + S-Sulfo-L-cysteine | cytosol | 2.5.1.47 | WP_051274004.1 | -